Organism: Ceratophyllum demersum
Source: MapMan bin assignment (PLAZA 5.0)

Genes assigned to this bin (6):
CDE02G1283, CDE06G0641, CDE06G1346, CDE07G0944, CDE07G1774, CDE07G2055

MapMan bin: Enzyme classification > EC_5 isomerases > EC_5.4 intramolecular transferase
Identifier: 50.5.4
Parent bin: Enzyme classification > EC_5 isomerases
